Organism: Arabidopsis thaliana
Source: MapMan bin assignment (MapMan store resource 532)

Genes assigned to this bin (1):
- AT5G64680 (mediator-associated protein)

MapMan bin: RNA biosynthesis > RNA polymerase I-dependent transcription > TFIf basal transcription factor heterodimer > small subunit NRPA14
Identifier: 15.2.5.1
Parent bin: RNA biosynthesis > RNA polymerase I-dependent transcription > TFIf basal transcription factor heterodimer
